Fatty acid biosynthesis in Mycobacterium ostraviense

Class: Lipid metabolism. Proteins placed by automatic annotation (unreviewed entries).

Member: mycobacterial beta-ketoacyl-[acyl carrier protein] synthase III (EC 2.3.1.301). Genes: fabH (A4G28_16770, A0A163V7D4)
  dodecanoyl-CoA + malonyl-[ACP] + H(+) = 3-oxotetradecanoyl-[ACP] + CO2 + CoA [RHEA:43640]
Other members. Genes: A4G28_24370 (A0A163UVH1), A4G28_25935 (A0A164AB39), A4G28_25955 (A0A164ABA6), acpP (A4G28_03215, A0A164LRJ9)
